L-lysine biosynthesis via DAP pathway in Methanococcus voltae A3

Class: Amino-acid biosynthesis. Proteins placed by automatic annotation (unreviewed entries).

Sub-pathway: (S)-tetrahydrodipicolinate from L-aspartate
Step 1 of 4: aspartate kinase (EC 2.7.2.4). Genes: Mvol_0862 (D7DTR1)
  L-aspartate + ATP = 4-phospho-L-aspartate + ADP [RHEA:23776]
Step 2 of 4: aspartate-semialdehyde dehydrogenase (EC 1.2.1.11). Genes: asd (Mvol_0978, D7DU25)
  L-aspartate 4-semialdehyde + phosphate + NADP(+) = 4-phospho-L-aspartate + NADPH + H(+) [RHEA:24284]
Step 3 of 4: 4-hydroxy-tetrahydrodipicolinate synthase (EC 4.3.3.7). Genes: dapA (Mvol_0136, D7DRN6)
  L-aspartate 4-semialdehyde + pyruvate = (2S,4S)-4-hydroxy-2,3,4,5-tetrahydrodipicolinate + H2O + H(+) [RHEA:34171]
Step 4 of 4: 4-hydroxy-tetrahydrodipicolinate reductase (EC 1.17.1.8). Genes: dapB (Mvol_0945, D7DTZ2)
  (S)-2,3,4,5-tetrahydrodipicolinate + NAD(+) + H2O = (2S,4S)-4-hydroxy-2,3,4,5-tetrahydrodipicolinate + NADH + H(+) [RHEA:35323]
  (S)-2,3,4,5-tetrahydrodipicolinate + NADP(+) + H2O = (2S,4S)-4-hydroxy-2,3,4,5-tetrahydrodipicolinate + NADPH + H(+) [RHEA:35331]

Sub-pathway: DL-2,6-diaminopimelate from LL-2,6-diaminopimelate
Step 1 of 1: diaminopimelate epimerase (EC 5.1.1.7). Genes: dapF (Mvol_0939, D7DTY6)
  (2S,6S)-2,6-diaminopimelate = meso-2,6-diaminopimelate [RHEA:15393]

Sub-pathway: L-lysine from DL-2,6-diaminopimelate
Step 1 of 1: diaminopimelate decarboxylase (EC 4.1.1.20). Genes: lysA (Mvol_0251, D7DS01)
  meso-2,6-diaminopimelate + H(+) = L-lysine + CO2 [RHEA:15101]
